Glycogen biosynthesis in Solobacterium moorei F0204

Class: Glycan biosynthesis. Proteins placed by automatic annotation (unreviewed entries).

Member: glucose-1-phosphate adenylyltransferase (EC 2.7.7.27). Genes: glgC (HMPREF9430_01059, E7MND9)
  alpha-D-glucose 1-phosphate + ATP + H(+) = ADP-alpha-D-glucose + diphosphate [RHEA:12120]
Member: starch synthase (EC 2.4.1.21). Genes: glgA (HMPREF9430_01061, E7MNE1)
  [(1->4)-alpha-D-glucosyl](n) + ADP-alpha-D-glucose = [(1->4)-alpha-D-glucosyl](n+1) + ADP + H(+) [RHEA:18189]
Other members. Genes: glgB (HMPREF9430_01052, E7MND2)
